Steroid biosynthesis in Candida albicans (strain SC5314 / ATCC MYA-2876)
Subsystem of Path2Models BMID000000142047, a genome-scale metabolic model of Candida albicans (strain SC5314 / ATCC MYA-2876). It holds 23 reactions and 29 genes.
The model assigns no subsystems; reactions are grouped by the KEGG pathway of their KEGG reaction, so a group may be only a fragment of its pathway. Arrows are two-way because the pipeline did not curate directions.

1. R07486 (MNXR17337_i), EC 1.14.21.6, 1.3.3.-
   2 H(+) + 5-dehydroavenasterol ⇌ avenasterol  (intracellular)
   Genes: CaO19_767 or CaO19_8387

2. 5alpha-cholest-7-en-3beta-ol, NADH:oxygen 5-oxidoreductase (MNXR15305_i), EC 1.14.21.6
   2 H2O + cholesta-5,7-dien-3beta-ol + NAD(+) ⇌ H(+) + NADH(2-) + dioxygen + 5alpha-cholest-7-en-3beta-ol  (intracellular)
   Genes: CaO19_767 or CaO19_8387

3. 5alpha-cholest-7-en-3beta-ol, NADPH:oxygen 5-oxidoreductase (MNXR3339_i), EC 1.14.21.6, 1.3.3.2
   2 H2O + NADP(+) + cholesta-5,7-dien-3beta-ol ⇌ H(+) + dioxygen + NADPH + 5alpha-cholest-7-en-3beta-ol  (intracellular)
   Genes: CaO19_767 or CaO19_8387

4. sterol,NADPH:oxygen oxidoreductase (14-methyl cleaving) (MNXR33163_i), EC 1.14.13.70
   4 H2O + formate + 3 NADP(+) + 4α-methyl-5α-ergosta-8,14,24(28)-trien-3β-ol ⇌ 2 H(+) + obtusifoliol + 3 dioxygen + 3 NADPH  (intracellular)
   Genes: CaO19_922

5. R07509 (MNXR60427_i), EC 1.14.13.72
   4 H2O + 4α-carboxy-4β-methyl-5α-cholesta-8,24-dien-3β-ol + 3 NADP(+) ⇌ 2 H(+) + 3 dioxygen + 3 NADPH + 14-demethyllanosterol  (intracellular)
   Genes: CaO19_11216 or CaO19_3732 or CaO19_4631

6. 4,4-dimethyl-5a-cholesta-8,24-dien-3b-ol:NADP+ D14-oxidoreductase (MNXR1000_i), EC 1.3.1.70
   H(+) + 4,4-dimethyl-5alpha-cholesta-8,14,24-trien-3beta-ol + NADPH ⇌ NADP(+) + 14-demethyllanosterol  (intracellular)
   Genes: CaO19_1598 or CaO19_9166

7. ergosterol:NADP+ Delta24(24(1))-oxidoreductase (MNXR1022_i), EC 1.3.1.71
   H(+) + ergosta-5,7,22,24(28)-tetraen-3beta-ol + NADPH ⇌ NADP(+) + ergosterol  (intracellular)
   Genes: CaO19_12834 or CaO19_5379

8. R07506 (MNXR60426_i)
   H(+) + ergosta-5,7,22,24(28)-tetraen-3beta-ol + NADPH ⇌ NADP(+) + ergosta-5,7,24(28)-trien-3beta-ol  (intracellular)
   Genes: CaO19_12645 or CaO19_5178

9. 5alpha-cholest-7-en-3beta-ol, NAD(P)H:oxygen 5-oxidoreductase (MNXR60425_i), EC 1.14.21.6
   H(+) + ergosta-5,7,24(28)-trien-3beta-ol + NADPH ⇌ NADP(+) + episterol  (intracellular)
   Genes: CaO19_767 or CaO19_8387

10. R07497 (MNXR55133_i)
   fecosterol ⇌ episterol  (intracellular)
   Genes: CaO19_13447 or CaO19_6026

11. R07491 (MNXR60422_i), EC 1.14.21.6
   episterol ⇌ ergosta-5,7,24(28)-trien-3beta-ol  (intracellular)
   Genes: CaO19_767 or CaO19_8387

12. R07483 (MNXR34688_i), EC 1.3.1.70
   H(+) + NADPH + 4α-methyl-5α-ergosta-8,14,24(28)-trien-3β-ol ⇌ NADP(+) + 4α-methyl-5α-ergosta-8,24-dien-3β-ol  (intracellular)
   Genes: CaO19_1598 or CaO19_9166

13. R07494 (MNXR60423_i), EC 1.1.1.170
   CO(2) + 3-dehydro-4-methylzymosterol + NADPH ⇌ 4α-carboxy-4β-methyl-5α-cholesta-8,24-dien-3β-ol + NADP(+)  (intracellular)
   Genes: CaO19_10427 or CaO19_2909

14. Lanosterol,NADPH:oxygen oxidoreductase (14-methyl cleaving) (MNXR3255_i), EC 1.14.13.70
   2 H(+) + 3 dioxygen + lanosterol + 3 NADPH ⇌ 4,4-dimethyl-5alpha-cholesta-8,14,24-trien-3beta-ol + 4 H2O + formate + 3 NADP(+)  (intracellular)
   Genes: CaO19_922

15. 4alpha-methylzymosterol:NADP+ 3-oxidoreductase (MNXR56252_i), EC 1.1.1.270
   H(+) + 3-dehydro-4-methylzymosterol + NADPH ⇌ 4alpha-methylzymosterol + NADP(+)  (intracellular)
   Genes: CaO19_10750 or CaO19_3240

16. presqualene-diphosphate diphosphate-lyase (reducing, squalene-forming) (MNXR8602_i), EC 1.3.1.-, 1.3.1.96, 2.5.1.21
   H(+) + presqualene diphosphate + NADPH ⇌ diphosphate(3-) + squalene + NADP(+)  (intracellular)
   Genes: CaO19_11099 or CaO19_3616

17. squalene,NADPH:oxygen oxidoreductase (2,3-epoxidizing) (MNXR4898_i), EC 1.14.13.132, 1.14.99.7
   H(+) + squalene + dioxygen + NADPH ⇌ (S)-2,3-epoxysqualene + H2O + NADP(+)  (intracellular)
   Genes: CaO19_406 or CaO19_8036

18. (S)-2,3-Epoxysqualene mutase (cyclizing, lanosterol-forming) (MNXR3256_i), EC 5.4.99.7
   (S)-2,3-epoxysqualene ⇌ lanosterol  (intracellular)
   Genes: CaO19_1570

19. farnesyl-diphosphate:farnesyl-diphosphate farnesyltransferase (MNXR59177_i), EC 2.5.1.-, 2.5.1.103, 2.5.1.21, 2.5.1.96
   2 Farnesyl diphosphate ⇌ diphosphate(3-) + presqualene diphosphate  (intracellular)
   Genes: CaO19_11099 or CaO19_3616

20. R07481 (MNXR17333_i), EC 2.1.1.41
   H(+) + S-adenosyl-L-homocysteine + 24-methylenecycloartanol ⇌ cycloartenol + S-adenosyl-L-methionine  (intracellular)
   Genes: CaO19_1631 or CaO19_9199

21. S-Adenosyl-L-methionine:zymosterol C-methyltransferase (MNXR55901_i), EC 2.1.1.41
   H(+) + fecosterol + S-adenosyl-L-homocysteine ⇌ S-adenosyl-L-methionine + zymosterol  (intracellular)
   Genes: CaO19_1631 or CaO19_9199

22. cholesterol ester acylhydrolase (MNXR5711_i), EC 3.1.1.13
   H2O + cholesterol ester ⇌ cholesterol + fatty acid anion  (intracellular)
   Genes: CaO19_12881 or CaO19_5426

23. Acyl-CoA:cholesterol O-acyltransferase (MNXR5661_i), EC 2.3.1.26
   cholesterol + acyl-CoA ⇌ CoA + cholesterol ester  (intracellular)
   Genes: CaO19_2248 or CaO19_9788

Genes: CaO19_767, CaO19_8387, CaO19_12834, CaO19_5379, CaO19_12645, CaO19_5178, CaO19_13447, CaO19_6026, CaO19_922, CaO19_1598, CaO19_9166, CaO19_1631, CaO19_9199, CaO19_1570, CaO19_10427, CaO19_2909, CaO19_11216, CaO19_3732, CaO19_4631, CaO19_10750, CaO19_3240, CaO19_12881, CaO19_5426, CaO19_2248, CaO19_9788, CaO19_11099, CaO19_3616, CaO19_406, CaO19_8036